A KEGG organism pathway
Organism: Chlamydia gallinacea (Prokaryotes > Bacteria > Chlamydiota > Chlamydia)
Derived from the reference map by orthology, which does not show that the pathway is active here.

## Reaction sequence 1
1. Phosphoenolpyruvate + D-Erythrose 4-phosphate => 2-Dehydro-3-deoxy-D-arabino-heptonate 7-phosphate. Phosphoenolpyruvate + D-Erythrose 4-phosphate + H2O <=> 2-Dehydro-3-deoxy-D-arabino-heptonate 7-phosphate + Orthophosphate (R01826, EC 2.5.1.54). Catalysed by 3-deoxy-7-phosphoheptulonate synthase: M787_003210.
2. 2-Dehydro-3-deoxy-D-arabino-heptonate 7-phosphate => 3-Dehydroquinate. 2-Dehydro-3-deoxy-D-arabino-heptonate 7-phosphate <=> 3-Dehydroquinate + Orthophosphate (R03083, EC 4.2.3.4). Catalysed by 3-dehydroquinate synthase: M787_000480.
3. 3-Dehydroquinate <=> 3-Dehydroshikimate. 3-Dehydroquinate <=> 3-Dehydroshikimate + H2O (R03084, EC 4.2.1.10). Catalysed by 3-dehydroquinate dehydratase / shikimate dehydrogenase: M787_000485.
4. 3-Dehydroshikimate <=> Shikimate. Shikimate + NADP+ <=> 3-Dehydroshikimate + NADPH + H+ (R02413, EC 1.1.1.25). Catalysed by 3-dehydroquinate dehydratase / shikimate dehydrogenase: M787_000485.
5. Shikimate => Shikimate 3-phosphate. ATP + Shikimate <=> ADP + Shikimate 3-phosphate (R02412, EC 2.7.1.71). Catalysed by shikimate kinase: M787_000470.
6. Shikimate 3-phosphate <=> 5-O-(1-Carboxyvinyl)-3-phosphoshikimate. Phosphoenolpyruvate + Shikimate 3-phosphate <=> Orthophosphate + 5-O-(1-Carboxyvinyl)-3-phosphoshikimate (R03460, EC 2.5.1.19). Catalysed by 3-phosphoshikimate 1-carboxyvinyltransferase: M787_000465.
7. 5-O-(1-Carboxyvinyl)-3-phosphoshikimate => Chorismate. 5-O-(1-Carboxyvinyl)-3-phosphoshikimate <=> Chorismate + Orthophosphate (R01714, EC 4.2.3.5). Catalysed by chorismate synthase: M787_000475.

## Further reactions
- Phenylpyruvate <=> L-Phenylalanine. L-Phenylalanine + 2-Oxoglutarate <=> Phenylpyruvate + L-Glutamate (R00694, EC 2.6.1.1). Catalysed by aspartate aminotransferase: M787_001935.
- 3-(4-Hydroxyphenyl)pyruvate <=> L-Tyrosine. L-Tyrosine + 2-Oxoglutarate <=> 3-(4-Hydroxyphenyl)pyruvate + L-Glutamate (R00734, EC 2.6.1.1). Catalysed by aspartate aminotransferase: M787_001935.

The pathway described above: Phenylalanine, tyrosine and tryptophan biosynthesis - Chlamydia gallinacea
KEGG pathway cgz00400
Class: Metabolism > Amino acid metabolism

## Modules complete in this genome
- Shikimate pathway, phosphoenolpyruvate + erythrose-4P => chorismate (M00022)
